Organism: Oropetium thomaeum
Source: MapMan bin assignment (PLAZA 5.0)

Genes assigned to this bin (1):
- Ot_Chr10_g18247

MapMan bin: Redox homeostasis > tocopherol biosynthesis > MPBQ-methyltransferase (VTE3)
Identifier: 10.6.4
Parent bin: Redox homeostasis > tocopherol biosynthesis
